Chloroalkane and chloroalkene degradation in Pseudactinobacillus ducreyi
Subsystem of 730.57 (emmamglass/Bacterial_Pathogens_GENRE_Database), a genome-scale metabolic model of Pseudactinobacillus ducreyi. It holds 3 reactions and 1 gene.
The model file names no subsystems; reactions are grouped by the subsystem or pathway that their identifiers have in BiGG, VMH, KEGG or MetaCyc, so a group may be only a fragment of its pathway.
Gene identifiers with a prefix, such as dia:Dtpsy_1592, appear to be sequence matches in KEGG and can belong to other species.

- cis-1,3-Dichloropropene + H2O <=> cis-3-Chloro-2-propene-1-ol + H+ + Cl- in the cytosol. cis-1,3-Dichloropropene chlorohydrolase (EC 3.8.1.5), encoded by dia:Dtpsy_1592.
- Dutch liquid + H2O <=> 2-Chloroethanol + H+ + Cl- in the cytosol. 1,2-Dichloroethane halidohydrolase (EC 3.8.1.5), encoded by dia:Dtpsy_1592.
- trans-1,3-Dichloropropene + H2O <=> trans-3-Chloro-2-propene-1-ol + H+ + Cl- in the cytosol. trans-1,3-Dichloropropene chlorohydrolase (EC 3.8.1.5), encoded by dia:Dtpsy_1592.